D-erythroascorbate biosynthesis in Penicillium flavigenum

Class: Cofactor biosynthesis. Proteins placed by automatic annotation (unreviewed entries).

Sub-pathway: dehydro-D-arabinono-1,4-lactone from D-arabinose
Step 2 of 2: D-arabinono-1,4-lactone oxidase (EC 1.1.3.37). Genes: PENFLA_c011G08890 (A0A1V6TBK2)
  D-arabinono-1,4-lactone + O2 = dehydro-D-arabinono-1,4-lactone + H2O2 + H(+) [RHEA:23756]

Not placed at a step:
Other members. Genes: PENFLA_c003G05446 (A0A1V6TWH8)
